# Novobiocin biosynthesis - Capsulimonas corticalis
KEGG pathway ccot00401
Organism: Capsulimonas corticalis (Prokaryotes > Bacteria > Armatimonadota > Capsulimonas)
Derived from the reference map by orthology, which does not show that the pathway is active here.
Class: Metabolism > Biosynthesis of other secondary metabolites

Reactions:
L-Tyrosine <=> 3-(4-Hydroxyphenyl)pyruvate. L-Tyrosine + 2-Oxoglutarate <=> 3-(4-Hydroxyphenyl)pyruvate + L-Glutamate (R00734, EC 2.6.1.1, 2.6.1.9). Catalysed by aspartate aminotransferase: CCAX7_38040; histidinol-phosphate aminotransferase: hisC (CCAX7_32050).
